Nitrogen metabolism - Candidatus Methylopumilus universalis
KEGG pathway muv00910
Organism: Candidatus Methylopumilus universalis (Prokaryotes > Bacteria > Betaproteobacteria > Methylopumilus)
Derived from the reference map by orthology, which does not show that the pathway is active here.
Only part of this genome's gene assignments is listed here.
Class: Metabolism > Energy metabolism

The biological process of the nitrogen cycle is a complex interplay among different microorganisms catalyzing different reactions, where nitrogen is found in various oxidation states ranging from +5 in nitrate to -3 in ammonia. The core nitrogen cycle involves four reduction pathways and two oxidation pathways. Nitrogen fixation is the process of reducing atmospheric molecular nitrogen to ammonia, a biologically useful reduced form incorporated into amino acids and other vital compounds. The ability of fixing atmospheric nitrogen by the nitrogenase enzyme complex is present in restricted prokaryotes (diazotrophs). The other reduction pathways are assimilatory nitrate reduction and dissimilatory nitrate reduction both for conversion to ammonia, and denitrification. Denitrification is a respiration in which nitrate or nitrite is reduced as a terminal electron acceptor under low oxygen or anoxic conditions, producing gaseous nitrogen compounds (N2, NO and N2O) to the atmosphere. The two oxidation pathways are nitrification and anaerobic ammonium oxidation (anammox). Nitrification is the oxidation of ammonia (NH3) with oxygen into nitrite followed by the oxidation of nitrite into nitrate. The first step is performed by ammonia-oxidizing microorganisms (e.g., Nitrosomonas and Nitrosococcus) and the second step by nitrite-oxidizing microorganisms (e.g., Nitrobacter). Anammox is a biochemical process of oxidizing ammonium (NH4+) into dinitrogen gas (N2) using nitrite as an electron acceptor. It occurs in the anammoxosome, a membrane bound compartment inside the cytoplasm, of anammox bacteria (e.g., Planctomycetes).

## Reactions
L-Glutamate <=> Ammonia. L-Glutamate + NADP+ + H2O <=> 2-Oxoglutarate + Ammonia + NADPH + H+ (R00248, EC 1.4.1.13). Catalysed by glutamate synthase (NADPH) large chain: FIT94_06480.
L-Glutamine => L-Glutamate. 2 L-Glutamate + NADP+ <=> L-Glutamine + 2-Oxoglutarate + NADPH + H+ (R00114, EC 1.4.1.13). Catalysed by glutamate synthase (NADPH) large chain: FIT94_06480.
CO2 => HCO3-. HCO3- + H+ <=> CO2 + H2O (R10092, EC 4.2.1.1). Catalysed by carbonic anhydrase: FIT94_04655.
